Organism: Setaria italica. PlantSEED functional roles with their genes and reactions; genes were assigned by protein similarity to curated Arabidopsis enzymes.

Xylose isomerase (EC 5.3.1.5)
  genes: Si029691m, Si029684m
  alpha-D-Xylose <=> D-Lyxulose
  beta-D-Xylose <=> D-Lyxulose
Xylulose kinase (EC 2.7.1.17)
  genes: Si025099m, Si029381m, Si021618m, Si029943m
  ATP + D-Lyxulose <=> ADP + H+ + D-Xylulose5-phosphate

PlantSEED subsystem: Xylose utilization.
Class: Carbohydrates
MetaCyc pathways covered: D-xylose degradation I